Organism: Chlamydomonas reinhardtii
Source: MapMan bin assignment (PLAZA 5.0)

Genes assigned to this bin (1):
- CHLRE_04g227750v5 (uncharacterized protein)

MapMan bin: Cell cycle organisation > mitosis and meiosis > meiotic recombination > meiotic double strand break processing > ssDNA endonuclease (COM1/SAE2)
Identifier: 13.3.5.3.3
Parent bin: Cell cycle organisation > mitosis and meiosis > meiotic recombination > meiotic double strand break processing
